Organism: Paraburkholderia acidiphila. Proteins placed by automatic annotation (unreviewed entries).

Member: enoyl-[acyl-carrier-protein] reductase (NADH) (EC 1.3.1.9). Genes: fabI (FAZ97_00955, A0A7Z2J6M4), fabI (FAZ97_06045, A0A7Z2J8D2)
  a 2,3-saturated acyl-[ACP] + NAD(+) = a (2E)-enoyl-[ACP] + NADH + H(+) [RHEA:10240]
Member: beta-ketoacyl-[acyl-carrier-protein] synthase III (EC 2.3.1.180). Genes: fabH (FAZ97_09790, A0A7Z2J970)
  malonyl-[ACP] + acetyl-CoA + H(+) = 3-oxobutanoyl-[ACP] + CO2 + CoA [RHEA:12080]
Member: 3-oxoacyl-[acyl-carrier-protein] reductase (EC 1.1.1.100). Genes: fabG (FAZ97_09780, A0A7Z2J816)
  a (3R)-hydroxyacyl-[ACP] + NADP(+) = a 3-oxoacyl-[ACP] + NADPH + H(+) [RHEA:17397]
Member: beta-ketoacyl-[acyl-carrier-protein] synthase I (EC 2.3.1.41); beta-ketoacyl-[acyl-carrier-protein] synthase II (EC 2.3.1.179). Genes: fabF (FAZ97_09770, A0A7Z2J9Q3)
  a fatty acyl-[ACP] + malonyl-[ACP] + H(+) = a 3-oxoacyl-[ACP] + holo-[ACP] + CO2 [RHEA:22836]
  (9Z)-hexadecenoyl-[ACP] + malonyl-[ACP] + H(+) = 3-oxo-(11Z)-octadecenoyl-[ACP] + holo-[ACP] + CO2 [RHEA:55040]
Other members. Genes: FAZ97_12145 (A0A7Z2G5U4), acpP (FAZ97_18880, A0A7Z2G8J7), acpP (FAZ97_09775, A0A7Z2J8F6)

Pathway: fatty acid biosynthesis (lipid metabolism) in Paraburkholderia acidiphila.
